trehalose biosynthesis I

Organism: Rosa chinensis
Source: RchinensisCyc enzyme list, placed on PMN pathways by enzyme name (computationally predicted pathway/genome database)

Reactions in order:
1. UDP-α-D-glucose + D-glucopyranose 6-phosphate => α,α-trehalose 6-phosphate + UDP + H+ (EC 2.4.1.15; TREHALOSE6PSYN-RXN)
   enzyme: trehalose-6-phosphate synthase, encoded by RcHm_v2.0_Chr4g0442641, RcHm_v2.0_Chr4g0444141, RcHm_v2.0_Chr7g0210321, RcHm_v2.0_Chr5g0011801, RcHm_v2.0_Chr5g0012561, RcHm_v2.0_Chr5g0029381, RcHm_v2.0_Chr2g0131021, RcHm_v2.0_Chr7g0193901, RcHm_v2.0_Chr4g0404641
2. α,α-trehalose 6-phosphate + H2O => α,α-trehalose + phosphate (EC 3.1.3.12; TREHALOSEPHOSPHA-RXN)
   enzyme: trehalose-6-phosphate phosphatase, encoded by RcHm_v2.0_Chr4g0442641, RcHm_v2.0_Chr2g0115021, RcHm_v2.0_Chr2g0172991, RcHm_v2.0_Chr1g0380201, RcHm_v2.0_Chr5g0011801, RcHm_v2.0_Chr3g0455391, RcHm_v2.0_Chr2g0131021, RcHm_v2.0_Chr7g0239531, RcHm_v2.0_Chr7g0202351, RcHm_v2.0_Chr1g0374491

Genes (16): RcHm_v2.0_Chr4g0442641, RcHm_v2.0_Chr4g0444141, RcHm_v2.0_Chr7g0210321, RcHm_v2.0_Chr5g0011801, RcHm_v2.0_Chr5g0012561, RcHm_v2.0_Chr5g0029381, RcHm_v2.0_Chr2g0131021, RcHm_v2.0_Chr7g0193901, RcHm_v2.0_Chr4g0404641, RcHm_v2.0_Chr2g0115021, RcHm_v2.0_Chr2g0172991, RcHm_v2.0_Chr1g0380201, RcHm_v2.0_Chr3g0455391, RcHm_v2.0_Chr7g0239531, RcHm_v2.0_Chr7g0202351, RcHm_v2.0_Chr1g0374491

Identifier: TRESYN-PWY
Synonyms: trehalose biosynthesis
Pathway class: Trehalose Biosynthesis
Linked pathways: α,α-trehalose -> trehalose degradation II (cytosolic)
Evidence in the reference record: experimental

Summary (from the reference record of this pathway):
General Information: α,α-trehalose is a disaccharide widespread among microorganisms and invertebrates [PMID 4377836], where it plays a role in stress protection, particularly with regard to desiccation, freezing, and heat stress [PMID 2256682, 9302019]. Until recently, it was thought that plants did not produce trehalose. However, using GC-MS and NMR analysis, trehalose was shown to be produced in Arabidopsis [PMID 11520870]. In fact, an Arabidopsis mutant with a T-DNA insertion disrupting AtTPS1 is embryo lethal, indicating that trehalose synthesis plays an essential role in plants [PMID 11851922]. The biosynthesis pathway is the same for all species and comprises two steps: the formation of α,α-trehalose 6-phosphate from glucose and glucose 6-phosphate by a trehalose-6-phosphate synthase (TPS) and the conversion of this compound into trehalose by a trehalose-phosphatase (TPP). In Arabidopsis, a large number of genes were shown to be structurally related to both TPSs and TPPs [PMID 11701378], however, only a handful have been shown so far to possess those activities [PMID 11520870].
